Polyprenyl Metabolism in Lactobacillus vini DSM 20605
Subsystem of EMBL GEMs Lactobacillus vini DSM 20605, a genome-scale metabolic model of Lactobacillus vini DSM 20605. It holds 3 reactions and 1 gene.
The model file names no subsystems; reactions are grouped by the subsystem or pathway that their identifiers have in BiGG, VMH, KEGG or MetaCyc, so a group may be only a fragment of its pathway.

1. Decaprenyl synthase, EC 2.5.1.91
   Farnesyl diphosphate + 7 Isopentenyl diphosphate -> 7 Diphosphate + All trans Decaprenyl diphosphate  (cytosol)

2. Undecaprenyl-diphosphate synthase
   Isopentenyl diphosphate + All trans Decaprenyl diphosphate -> Diphosphate + Undecaprenyl diphosphate  (cytosol)
   Genes: WP_010579856.1

3. 2C-methyl-D-erythritol 2,4 cyclodiphosphate dehydratase
   2-C-methyl-D-erythritol 2,4-cyclodiphosphate + H+ -> 1-hydroxy-2-methyl-2-(E)-butenyl 4-diphosphate + H2O  (cytosol)